MapMan bin: RNA processing > organelle machinery > plastidial mRNA stabilisation
Species: Spirodela polyrhiza
Database: MapMan bin assignment (PLAZA 5.0)
Identifier: 16.11.2
Parent bin: RNA processing > organelle machinery
Child terms with annotated genes: RNA processing > organelle machinery > plastidial mRNA stabilisation > ribonucleoprotein (CP29) (1); RNA processing > organelle machinery > plastidial mRNA stabilisation > ribonucleoprotein (CP31) (3); RNA processing > organelle machinery > plastidial mRNA stabilisation > ribonucleoprotein (CP33a) (1)

RNA processing > organelle machinery > plastidial mRNA stabilisation > ribonucleoprotein (CP29) (1):
Spipo1G0003300

RNA processing > organelle machinery > plastidial mRNA stabilisation > ribonucleoprotein (CP31) (3):
Spipo13G0037100 Spipo4G0038700 Spipo9G0065700

RNA processing > organelle machinery > plastidial mRNA stabilisation > ribonucleoprotein (CP33a) (1):
- Spipo0G0089200
